UMP biosynthesis via salvage pathway in Secundilactobacillus odoratitofui DSM 19909 = JCM 15043

Class: Pyrimidine metabolism. Proteins placed by automatic annotation (unreviewed entries).

Sub-pathway: UMP from uracil
Step 1 of 1: uracil phosphoribosyltransferase (EC 2.4.2.9). Genes: upp (FD04_GL002274, A0A0R1M2T9)
  UMP + diphosphate = 5-phospho-alpha-D-ribose 1-diphosphate + uracil [RHEA:13017]

Sub-pathway: UMP from uridine
Step 1 of 1: uridine/cytidine kinase (EC 2.7.1.48). Genes: udk (FD04_GL000918, A0A0R1M1Y2)
  uridine + ATP = UMP + ADP + H(+) [RHEA:16825]
  cytidine + ATP = CMP + ADP + H(+) [RHEA:24674]
